Transport, extracellular in Streptomyces auratus AGR0001
Subsystem of EMBL GEMs Streptomyces auratus AGR0001, a genome-scale metabolic model of Streptomyces auratus AGR0001. It holds 38 reactions and 25 genes.
The model file names no subsystems; reactions are grouped by the subsystem or pathway that their identifiers have in BiGG, VMH, KEGG or MetaCyc, so a group may be only a fragment of its pathway.

reaction | equation | compartment | EC | gene rule | PMID
ABUTt2r: 4 aminobutyrate reversible transport in via proton symport | 4-Aminobutanoate [extracellular space] + H+ [extracellular space] ⇌ 4-Aminobutanoate [cytosol] + H+ [cytosol] | several | - | WP_006605616.1 or WP_040901182.1 | -
ACACt2: Acetoacetate transport via proton symport | Acetoacetate [extracellular space] + H+ [extracellular space] ⇌ Acetoacetate [cytosol] + H+ [cytosol] | several | - | - | -
ACALDt: Acetaldehyde reversible transport | Acetaldehyde [extracellular space] ⇌ Acetaldehyde [cytosol] | several | - | none (spontaneous) | -
ACNAMt2: N-acetylneuraminate proton symport | N-Acetylneuraminate [extracellular space] + H+ [extracellular space] → N-Acetylneuraminate [cytosol] + H+ [cytosol] | several | - | WP_051006820.1 | -
AKGt2r: 2 oxoglutarate reversible transport via symport | 2-Oxoglutarate [extracellular space] + H+ [extracellular space] ⇌ 2-Oxoglutarate [cytosol] + H+ [cytosol] | several | - | WP_006606633.1 | -
ALAt2r: L alanine reversible transport via proton symport | L-Alanine [extracellular space] + H+ [extracellular space] ⇌ L-Alanine [cytosol] + H+ [cytosol] | several | - | WP_006605351.1 | -
ARGt2r: L arganine reversible transport via proton symport | L-Arginine [extracellular space] + H+ [extracellular space] → L-Arginine [cytosol] + H+ [cytosol] | several | - | WP_051006825.1 | -
ARGt5r: ARGtiDF | L-Arginine [extracellular space] ⇌ L-Arginine [cytosol] | several | - | WP_040901657.1 | -
BZt: Benzoate transport (diffusion) | Benzoate [extracellular space] ⇌ Benzoate [cytosol] | several | - | none (spontaneous) | -
CADVt: Lysine/Cadaverine antiporter | 1,5-Diaminopentane [cytosol] + H+ [extracellular space] + L-Lysine [extracellular space] → H+ [cytosol] + L-Lysine [cytosol] + 1,5-Diaminopentane [extracellular space] | several | - | - | -
LYSt5r: LYStiDF | L-Lysine [extracellular space] ⇌ L-Lysine [cytosol] | several | - | WP_040901657.1 | -
CO2t: CO2 transporter via diffusion | CO2 [extracellular space] ⇌ CO2 [cytosol] | several | - | none (spontaneous) | -
DADNt2: Deoxyadenosine transport in via proton symport | Deoxyadenosine [extracellular space] + H+ [extracellular space] → Deoxyadenosine [cytosol] + H+ [cytosol] | several | - | WP_006602911.1 | -
DRIBabc: Deoxyribose transport via ABC system | ATP [cytosol] + H2O [cytosol] + Deoxyribose [extracellular space] → ADP [cytosol] + H+ [cytosol] + Phosphate [cytosol] + Deoxyribose [cytosol] | several | - | - | -
ETHAt: Ethanolamine transport via diffusion  extracellular | Ethanolamine [extracellular space] ⇌ Ethanolamine [cytosol] | several | - | - | -
GLCt2: D-glucose transport in via proton symport | D-Glucose [extracellular space] + H+ [extracellular space] → D-Glucose [cytosol] + H+ [cytosol] | several | - | WP_040901254.1 | -
GLYALDt: Glyceraldehyde facilitated diffusion | D-Glyceraldehyde [extracellular space] ⇌ D-Glyceraldehyde [cytosol] | several | - | WP_006607153.1 | -
GLYCt: Glycerol transport via channel | Glycerol [cytosol] ⇌ Glycerol [extracellular space] | several | - | WP_006607153.1 | -
GLYt2r: Glycine reversible transport via proton symport | Glycine [extracellular space] + H+ [extracellular space] ⇌ Glycine [cytosol] + H+ [cytosol] | several | - | WP_006605351.1 | -
GSNt2: Guanosine transport in via proton symport | Guanosine [extracellular space] + H+ [extracellular space] → Guanosine [cytosol] + H+ [cytosol] | several | - | WP_006602911.1 | -
GUAt2r: Guanine reversible transport via proton symport | Guanine [extracellular space] + H+ [extracellular space] → Guanine [cytosol] + H+ [cytosol] | several | - | WP_006603819.1 | -
H2Ot: H2O transport via diffusion | H2O [extracellular space] ⇌ H2O [cytosol] | several | - | WP_006607581.1 (can also be spontaneous) | -
H2St | Hydrogen sulfide [extracellular space] ⇌ Hydrogen sulfide [cytosol] | several | - | none (spontaneous) | -
HXANt2r: Hypoxanthine reversible transport via proton symport | H+ [extracellular space] + Hypoxanthine [extracellular space] → H+ [cytosol] + Hypoxanthine [cytosol] | several | - | WP_006603819.1 | -
Kt2r: Potassium reversible transport  via proton symport | H+ [extracellular space] + Potassium [extracellular space] → H+ [cytosol] + Potassium [cytosol] | several | - | WP_006601864.1 | -
LCTSt: Lactose transport via proton symport | H+ [extracellular space] + Lactose [extracellular space] ⇌ H+ [cytosol] + Lactose [cytosol] | several | - | - | -
NAt3_1: Sodium proton antiporter  HNA is 11 | Sodium [cytosol] + H+ [extracellular space] → H+ [cytosol] + Sodium [extracellular space] | several | - | WP_006603171.1 or WP_006603188.1 or WP_040897875.1 | -
NH4t: Ammonia reversible transport | Ammonium [extracellular space] ⇌ Ammonium [cytosol] | several | - | WP_006602849.1 (can also be spontaneous) | -
O2t: O2 transport  diffusion | O2 [extracellular space] ⇌ O2 [cytosol] | several | - | none (spontaneous) | -
PNTOt2: Pantothenate reversible transport via proton symport | H+ [extracellular space] + (R)-Pantothenate [extracellular space] ⇌ H+ [cytosol] + (R)-Pantothenate [cytosol] | several | - | WP_006606393.1 | -
PROt2r: L proline reversible transport via proton symport | H+ [extracellular space] + L-Proline [extracellular space] ⇌ H+ [cytosol] + L-Proline [cytosol] | several | - | WP_006603201.1 or WP_006605351.1 or WP_006605468.1 or WP_006605898.1 or WP_086013515.1 | -
PROt4: Na+/Proline-L symporter | Sodium [extracellular space] + L-Proline [extracellular space] → Sodium [cytosol] + L-Proline [cytosol] | several | - | WP_006607403.1 or WP_086013515.1 | -
SPMDt3: Spermidine transport out via proton antiport | Spermidine [cytosol] + H+ [extracellular space] → H+ [cytosol] + Spermidine [extracellular space] | several | - | - | -
SUCCt2r: Succinate transport via proton symport | H+ [extracellular space] + Succinate [extracellular space] ⇌ H+ [cytosol] + Succinate [cytosol] | several | - | WP_006603023.1 | -
UREAt: Urea transport via facilitate diffusion | Urea [extracellular space] ⇌ Urea [cytosol] | several | - | WP_006607153.1 | -
XTSNt2: Xanthosine transport in via proton symport | H+ [extracellular space] + Xanthosine [extracellular space] ⇌ H+ [cytosol] + Xanthosine [cytosol] | several | - | WP_006602911.1 | -
ORNt: Ornithine transport via diffusion | Ornithine [extracellular space] ⇌ Ornithine [cytosol] | several | - | WP_040901657.1 | -
PTRCORNt7: Putrescine/ornithine antiporter | Ornithine [cytosol] + Putrescine [extracellular space] ⇌ Putrescine [cytosol] + Ornithine [extracellular space] | several | - | WP_040900074.1 | -